Cell cycle organisation > DNA replication > preinitiation > MCM replicative DNA helicase complex > component MCM2
Vaccinium macrocarpon, MapMan bin assignment (PLAZA 5.0)

Identifier: 13.2.1.2.1
Parent bin: Cell cycle organisation > DNA replication > preinitiation > MCM replicative DNA helicase complex

Genes assigned to this bin (1):
- vmacro15518
